One subsystem of AGORA2 Streptococcus thermophilus ND03, a genome-scale metabolic model of Streptococcus thermophilus ND03, version 2.01: 6 reactions and 11 genes.

reaction | equation | compartment | EC | gene rule | PMID
Ferroxidase | 4 Fe2+ + 4 H+ + O2 -> 4 Fe3+ + 2 H2O | cytosol | 1.16.3.1 | STND_RS03670 | -
GTP diphosphokinase | ATP + GTP -> AMP + Guanosine 3-diphosphate 5-triphosphate + H+ | cytosol | 2.7.6.5 | STND_RS00915 or (WP_011681427.1 or STND_RS06905 or WP_014607885.1) | -
5-Nucleotidase (dTMP) | H2O + NMN -> phosphate + N-Ribosylnicotinamide | cytosol | 3.1.3.35, 3.1.3.5, 3.1.3.89 | WP_024009891.1 or STND_RS04715 or STND_RS04720 or WP_014607881.1 | -
Riboflavin Kinase | ATP + Riboflavin -> ADP + FMN + H+ | cytosol | 2.7.1.26 | 767463.3.1013_17_19.peg | -
FMN Adenylyltransferase | ATP + FMN + H+ -> FAD + Diphosphate | cytosol | 2.7.7.2 | 767463.3.1013_17_19.peg | -
FMN reductase | FMN + H+ + NADH -> Reduced FMN + NAD+ | cytosol | 1.5.1.29 | WP_014607843.1 | -

Subsystem: Vitamin B2 metabolism